EMBL GEMs Helicobacter pametensis ATCC 51478, a genome-scale metabolic model of Helicobacter pametensis ATCC 51478: subsystems with one or two reactions
The model file names no subsystems; reactions are grouped by the subsystem or pathway that their identifiers have in BiGG, VMH, KEGG or MetaCyc, so a group may be only a fragment of its pathway.

- (R)-3-Hydroxytetradecanoyl-[acyl-carrier protein] + CoA ⇌ Acyl carrier protein + (R)-3-hydroxytetradecanoyl-coa in the cytosol. 3 Hydroxyacyl ACPCoA Transacylase, no gene assigned.
- 3-Oxotetradecanoyl-CoA + H+ + NADPH ⇌ NADP+ + (R)-3-hydroxytetradecanoyl-coa in the cytosol. 3R  3 Hydroxyacyl CoANADP oxidoreductase (EC 1.1.1.36), no gene assigned.
Subsystem: PHAs Metabolism

- N-Acetyl-D-glucosamine 6-phosphate ⇌ N-Acetyl-D-glucosamine 1-phosphate in the cytosol. Phosphoacetylglucosamine mutase (EC 5.4.2.3), no gene assigned.
Subsystem: Aminosugars metabolism

- N-Acetyl-D-mannosamine + H2O + Phosphoenolpyruvate → N-Acetylneuraminate + Phosphate in the cytosol. N-Acetylneuraminate pyruvate-lyase (EC 2.5.1.56), encoded by WP_027327682.1.
Subsystem: Murein Biosynthesis

- DAMP + DATP ⇌ 2 DADP in the cytosol. Adenylate kinase (d form), no gene assigned.
- ATP + H+ + Sulfate → Adenosine 5'-phosphosulfate + Diphosphate in the cytosol. Sulfate adenylyltransferase (EC 2.7.7.4), encoded by WP_034583406.1.
Subsystem: Nucleotides

- 5-amino-1-(5-phospho-D-ribosyl)imidazole + CO2 ⇌ 5-amino-1-(5-phospho-D-ribosyl)imidazole-4-carboxylate + H+ in the cytosol. Phosphoribosylaminoimidazole carboxylase (EC 4.1.1.21), encoded by WP_027327102.1.
Subsystem: IMP Biosynthesis

- Adenosine 5'-phosphosulfate + Reduced thioredoxin → AMP + 2 H+ + Sulfite + Oxidized thioredoxin in the cytosol. Adenosine 5'-phosphosulfate reductase; (EC 1.8.4.10), no gene assigned.
- 8 H+ + Sulfite + 6 Periplasmic cytochromes c type - reduced → 3 H2O + Hydrogen sulfide + 6 Periplasmic cytochromes c type oxidized in the periplasm. Sulfite reductase (cytochrome) periplasmic, encoded by WP_051420495.1.
Subsystem: Sulfur metabolism

- Glycine betaine + L-Homocysteine → L-Methionine + N,N-Dimethylglycine in the cytosol. Betaine-homocysteine S-methyltransferase (EC 2.1.1.5), no gene assigned.
- FAD + H2O + N,N-Dimethylglycine ⇌ FADH2 + Formaldehyde + Sarcosine in the cytosol. DMGDH, no gene assigned.
Subsystem: Glycine, serine and threonine metabolism

- Acetoacetyl-ACP + 23 H+ + 7 Malonyl-[acyl-carrier protein] + 16 NADPH → 7 Acyl carrier protein + 7 CO2 + 8 H2O + 16 NADP+ + Octadecanoyl-ACP (n-C18:0ACP) in the cytosol. C180SN, encoded by WP_027326974.1 and WP_027327027.1 and WP_027327402.1 and WP_034583942.1.
- 2 H+ + Malonyl-[acyl-carrier protein] + NADPH + Palmitoyl-ACP (n-C16:0ACP) → (R)-3-Hydroxyoctadecanoyl-[acyl-carrier protein] + Acyl carrier protein + CO2 + NADP+ in the cytosol. KAS HP2, encoded by WP_027326974.1 and WP_027327027.1 and WP_027327402.1 and WP_034583942.1.
Subsystem: Fatty acid synthesis

- 2 H+ + Hydrogen peroxide + 2 Ferrocytochrome c-553 → 2 H2O + 2 Ferricytochrome c-553 in the cytosol. CCP (EC 1.11.1.5), encoded by WP_027327224.1.
Subsystem: ROS Detoxification

- H2O + CDP-Diacylglycerol Hp specific → CMP + 2 H+ + Phosphatidic acid Hp specific in the cytosol. CDAPPA HP (EC 3.6.1.26), no gene assigned.
- CTP + H+ + Phosphatidic acid Hp specific ⇌ Diphosphate + CDP-Diacylglycerol Hp specific in the cytosol. DASYN HP (EC 2.7.7.41), encoded by WP_084340155.1.
Subsystem: Glycerolipid Synthesis

- ATP + Ammonium + UTP → ADP + CTP + 2 H+ + Phosphate in the cytosol. CTP synthase  NH3 (EC 6.3.4.2), encoded by WP_027326926.1.
- H+ + H2O + 5-Methylcytosine ⇌ Ammonium + Thymine in the cytosol. 5-Methylcytosine aminohydrolase (EC 3.5.4.1), no gene assigned.
Subsystem: Nucleotide Metabolism

- CTP + H+ + H2O → Ammonium + UTP in the cytosol. DCTP deaminase (EC 3.5.4.13), encoded by WP_027327404.1.
Subsystem: Pyrimidine metabolism

- (S)-Dihydroorotate + Menaquinone 6 ⇌ Orotate + Menaquinol 6 in the cytosol. DHORD3 (EC 1.3.3.1), encoded by WP_027327032.1.
Subsystem: UTP/CTP de novo Synthesis

- ATP + CoA + Tetradecanoate (n-C14:0) → AMP + Diphosphate + Tetradecanoyl-CoA (n-C14:0CoA) in the cytosol. Fatty acid  CoA ligase  tetradecanoate, encoded by WP_027327674.1.
Subsystem: Fatty Acid Degradation

- D-Fructose 1-phosphate ⇌ Dihydroxyacetone phosphate + D-Glyceraldehyde in the cytosol. D Fructose 1 phosphate D glyceraldehyde 3 phosphate lyase (EC 4.1.2.13), encoded by WP_027327528.1.
- GTP + H+ + D-Mannose 1-phosphate → GDP-D-mannose + Diphosphate in the cytosol. Mannose 1 phosphate guanylyltransferase (EC 2.7.7.13), encoded by WP_027327685.1.
Subsystem: Fructose and mannose metabolism

- Formate + NAD+ → CO2 + NADH in the cytosol. Formate dehydrogenase (EC 1.2.1.2), encoded by WP_034583659.1 and WP_084340090.1.
Subsystem: Methane metabolism

- CO2 + H+ + Ferredoxin (reduced form 4:2) → Formate + Ferredoxin (oxidized form 4:2) in the cytosol. Formate Dehydrogenase(Ferredoxin dependent), encoded by WP_084340111.1.
- H+ + 5,10-Methylenetetrahydrofolate + 2 NADH + Ferredoxin (oxidized form 4:2) ⇌ 5-Methyltetrahydrofolate + 2 NAD+ + Ferredoxin (reduced form 4:2) in the cytosol. 5,10-methylenetetrahydrofolate reductase (Ferredoxin) Electron bifurcating, no gene assigned.
Subsystem: Wood Ljungadhl Pathway

- Fumarate + H2O ⇌ L-Malate in the cytosol. Fumarase (EC 4.2.1.2), encoded by WP_027326748.1 and WP_027326749.1.
Subsystem: Citric Acid Cycle

- 4-Aminobutanoate [cytosol] + L-Glutamate [extracellular space] ⇌ L-Glutamate [cytosol] + 4-Aminobutanoate [extracellular space]. 4-aminobutyrate/glutamate antiport, no gene assigned.
Subsystem: Putative Transporters

- D-Glyceraldehyde + H2O + NAD+ → (R)-Glycerate + 2 H+ + NADH in the cytosol. D-Glyceraldehyde dehydrogenase (EC 1.2.1.3), encoded by WP_034583916.1.
Subsystem: Glycerolipid metabolism

- ATP + (R)-Glycerate → 3-Phospho-D-glycerate + ADP + H+ in the cytosol. Glycerate kinase (EC 2.7.1.31), no gene assigned.
Subsystem: Glyoxylate Metabolism

- Glycolate + O2 → Glyoxylate + Hydrogen peroxide in the cytosol. Glycolate oxidase (EC 1.1.3.15), encoded by WP_027326861.1.
Subsystem: Glyoxylate and dicarboxylate metabolism

- CO2 + H2O ⇌ H+ + Bicarbonate in the cytosol. HCO3 equilibration reaction (EC 4.2.1.1), encoded by WP_027327616.1 (can also be spontaneous).
Subsystem: Butanoate metabolism

- Myo-Inositol + NAD+ → H+ + NADH + 2-Inosose in the cytosol. Inositol 2-dehydrogenase (EC 1.1.1.18), encoded by WP_027327066.1.
- Acetoacetate + Succinyl-CoA → Acetoacetyl-CoA + Succinate in the cytosol. 3-oxoacid CoA-transferase (Succinyl-CoA: acetoacetate) (EC 2.8.3.5), no gene assigned.
Subsystem: Central Metabolism

- L-alanine-L-glutamate + H2O → L-Alanine + L-Glutamate in the cytosol. L-alanyl-gamma-L-glutamate peptidase (EC 3.4.13.18), encoded by WP_027327153.1.
Subsystem: Murein Recycling

- 2-C-methyl-D-erythritol 2,4-cyclodiphosphate + H+ → 1-hydroxy-2-methyl-2-(E)-butenyl 4-diphosphate + H2O in the cytosol. 2C-methyl-D-erythritol 2,4 cyclodiphosphate dehydratase, encoded by WP_027327509.1.
Subsystem: Polyprenyl Metabolism

- H+ + NADH + Menaquinone 7 → NAD+ + Menaquinol 7 in the cytosol. NADH dehydrogenase  Menaquinone 7  no proton, encoded by WP_027326695.1.
- 2 H+ [cytosol] + Nitrate [cytosol] + Menaquinol 7 [cytosol] → H2O [cytosol] + Nitrite [cytosol] + 2 H+ [extracellular space] + Menaquinone 7 [cytosol]. Nitrate reductase, no gene assigned.
Subsystem: Membrane bioenergetics

- ATP + H2O → ADP + H+ + Phosphate in the cytosol. Nucleoside-triphosphatase (ATP) (EC 3.6.4.9), encoded by WP_027326950.1 or WP_027327337.1.
- ATP + H2O → ADP + H+ + Phosphate in the cytosol. ATP maintenance requirement (EC 3.6.1.15, 3.6.1.3, 3.6.1.5), spontaneous (no gene).
Subsystem: Biomass and maintenance functions

- Nitrate + Reduced thioredoxin → H2O + Nitrite + Oxidized thioredoxin in the cytosol. NTRARz, encoded by WP_027327334.1.
Subsystem: Nitrite metabolism

- N2-Acetyl-L-ornithine + L-Glutamate ⇌ N-Acetyl-L-glutamate + L Ornithine in the cytosol. Ornithine transacetylase (EC 2.3.1.35), encoded by WP_027327059.1.
- Carbamoyl phosphate + L Ornithine ⇌ L-Citrulline + H+ + Phosphate in the cytosol. Ornithine carbamoyltransferase (EC 2.1.3.3), encoded by WP_027326761.1.
Subsystem: Amino acids and related molecules

- CoA + FMN + H+ + Pyruvate → Acetyl-CoA + CO2 + Reduced FMN in the cytosol. PDH2, encoded by WP_027326724.1 and WP_027326725.1 and WP_027326726.1 and WP_027326727.1.
Subsystem: Glycolysis

- ATP + Diphosphate → ADP + Inorganic triphosphate in the cytosol. Polyphosphate kinase, encoded by WP_051420548.1.
Subsystem: Respiration

- ATP + 2-(Formamido)-N1-(5-phospho-D-ribosyl)acetamidine → ADP + 5-amino-1-(5-phospho-D-ribosyl)imidazole + H+ + Phosphate in the cytosol. Phosphoribosylaminoimidazole synthetase (EC 6.3.3.1), encoded by WP_027327105.1.
Subsystem: Nucleotides and nucleic acids

- Hydrogen peroxide + Methanol → Formaldehyde + 2 H2O in the cytosol. Peroxidase (multiple substrates) (EC 1.11.1.7), no gene assigned.
Subsystem: Redox Metabolism

- ATP + Alpha-D-Ribose 5-phosphate ⇌ AMP + H+ + 5-Phospho-alpha-D-ribose 1-diphosphate in the cytosol. Phosphoribosylpyrophosphate synthetase (EC 2.7.6.1), encoded by WP_027327029.1.
Subsystem: Histidine metabolism

- Succinate [cytosol] + Fumarate [extracellular space] ⇌ Fumarate [cytosol] + Succinate [extracellular space]. Succinate:fumarate antiporter, encoded by WP_027326811.1 or WP_027327065.1.
Subsystem: FUM transport

- DUMP + Reduced FMN + 5,10-Methylenetetrahydrofolate → DTMP + FMN + 5,6,7,8-Tetrahydrofolate in the cytosol. TMDSf (EC 2.1.1.45), encoded by WP_027327125.1.
Subsystem: Nucleotide interconversion

- H2O + UDP-N-acetyl-D-glucosamine → N-Acetyl-D-mannosamine + H+ + UDP in the cytosol. UDP-N-acetyl-D-glucosamine 2-epimerase (Hydrolysis) (EC 5.1.3.7), encoded by WP_027327115.1 or WP_051420542.1.
Subsystem: Aminosugar metabolism